L-methionine biosynthesis via de novo pathway in Arthrobacter alpinus

Class: Amino-acid biosynthesis. Proteins placed by automatic annotation (unreviewed entries).

Sub-pathway: L-homocysteine from O-succinyl-L-homoserine
Step 1 of 1. Genes: metZ (AOC05_14455, A0A0M5M245)
  O-succinyl-L-homoserine + hydrogen sulfide = L-homocysteine + succinate [RHEA:27826]

Sub-pathway: L-homoserine from L-aspartate
Step 1 of 3: aspartate kinase (EC 2.7.2.4). Genes: AOC05_17000 (A0A0M4RFF3)
  L-aspartate + ATP = 4-phospho-L-aspartate + ADP [RHEA:23776]
Step 2 of 3: aspartate-semialdehyde dehydrogenase (EC 1.2.1.11). Genes: AOC05_13035 (A0A0M4RCU2)
  L-aspartate 4-semialdehyde + phosphate + NADP(+) = 4-phospho-L-aspartate + NADPH + H(+) [RHEA:24284]
Step 3 of 3: homoserine dehydrogenase (EC 1.1.1.3). Genes: AOC05_10225 (A0A0M5LYD6)
  L-homoserine + NAD(+) = L-aspartate 4-semialdehyde + NADH + H(+) [RHEA:15757]
  L-homoserine + NADP(+) = L-aspartate 4-semialdehyde + NADPH + H(+) [RHEA:15761]

Sub-pathway: O-acetyl-L-homoserine from L-homoserine
Step 1 of 1: homoserine O-acetyltransferase (EC 2.3.1.31). Genes: metXA (AOC05_03365, A0A0M3UH67)
  L-homoserine + acetyl-CoA = O-acetyl-L-homoserine + CoA [RHEA:13701]

Not placed at a step:
Other members. Genes: AOC05_07855 (A0A0M4QFI5)
